Organism: Rhodopseudomonas palustris HaA2. Proteins placed by automatic annotation (unreviewed entries).

Sub-pathway: lipid IV(A) from (3R)-3-hydroxytetradecanoyl-[acyl-carrier-protein] and UDP-N-acetyl-alpha-D-glucosamine
Step 2 of 6: UDP-3-O-acyl-N-acetylglucosamine deacetylase (EC 3.5.1.108). Genes: lpxC (RPB_2005, Q2IYJ7)
  a UDP-3-O-[(3R)-3-hydroxyacyl]-N-acetyl-alpha-D-glucosamine + H2O = a UDP-3-O-[(3R)-3-hydroxyacyl]-alpha-D-glucosamine + acetate [RHEA:67816]

Pathway: lipid IV(A) biosynthesis (glycolipid biosynthesis) in Rhodopseudomonas palustris HaA2.
